Murein Biosynthesis in Bacillus alkalitelluris 10368
Subsystem of EMBL GEMs Bacillus alkalitelluris 10368, a genome-scale metabolic model of Bacillus alkalitelluris 10368. It holds 12 reactions and 10 genes.
The model file names no subsystems; reactions are grouped by the subsystem or pathway that their identifiers have in BiGG, VMH, KEGG or MetaCyc, so a group may be only a fragment of its pathway.

1. N-Acetylneuraminate pyruvate-lyase (ACNPLYS), EC 2.5.1.56
   N-Acetyl-D-mannosamine + H2O + Phosphoenolpyruvate => N-Acetylneuraminate + Phosphate  (cytosol)
   Genes: WP_088073367.1 or WP_088073376.1

2. Murein D,D-carboxypeptidase (murein5p3p) (periplasm) (MDDCP5pp), EC 3.4.16.4
   H2O + Two linked disacharide pentapeptide and tripeptide murein units (uncrosslinked, middle of chain) => D-Alanine + Two linked disacharide tetrapeptide and tripeptide murein units (uncrosslinked, middle of chain)  (periplasm)
   Genes: WP_088073704.1 or WP_088075030.1 or WP_088075602.1 or WP_088078174.1

3. Murein polymerizing transglycosylase (MPTG)
   2 Undecaprenyl-diphospho-N-acetylmuramoyl-(N-acetylglucosamine)-L-ala-D-glu-meso-2,6-diaminopimeloyl-D-ala-D-ala [cytosol] => 2 H+ [cytosol] + 2 Undecaprenyl diphosphate [cytosol] + Two linked disacharide pentapeptide murein units (uncrosslinked, middle of chain) [periplasm]
   Genes: WP_088075804.1 or WP_088077107.1

4. Murein crosslinking transpeptidase 1A:(A2pm->D-ala) (periplasm) (MCTP1App)
   Two linked disacharide pentapeptide murein units (uncrosslinked, middle of chain) => D-Alanine + Two disacharide linked murein units, pentapeptide crosslinked tetrapeptide (A2pm->D-ala) (middle of chain)  (periplasm)
   Genes: WP_088074839.1 or WP_088076565.1

5. Murein D,D-carboxypeptidase (murein5px4p) (periplasm) (MDDCP1pp), EC 3.4.16.4
   H2O + Two disacharide linked murein units, pentapeptide crosslinked tetrapeptide (A2pm->D-ala) (middle of chain) => D-Alanine + Two disacharide linked murein units, tetrapeptide corsslinked tetrapeptide (A2pm->D-ala) (middle of chain)  (periplasm)
   Genes: WP_088073704.1 or WP_088075030.1 or WP_088075602.1 or WP_088078174.1

6. Murein crosslinking transpeptidase 1B:(A2pm->A2pm) (periplasm) (MCTP1Bpp)
   Two linked disacharide pentapeptide murein units (uncrosslinked, middle of chain) => D-Alanyl-D-alanine + Two disacharide linked murein units, pentapeptide corsslinked tripeptide (A2pm->A2pm) (middle of chain)  (periplasm)
   Genes: WP_088076565.1

7. Murein L,D-carboxypeptidase (murein5px3p) (periplasm) (MLDCP3App), EC 3.4.17.13
   H2O + Two disacharide linked murein units, pentapeptide corsslinked tripeptide (A2pm->A2pm) (middle of chain) => D-Alanyl-D-alanine + Two disacharide linked murein units, tripeptide crosslinked tripeptide (A2pm->A2pm) (middle of chain)  (periplasm)

8. Murein D,D-carboxypeptidase (murein5p5p) (periplasm) (MDDCP3pp), EC 3.4.16.4
   H2O + Two linked disacharide pentapeptide murein units (uncrosslinked, middle of chain) => D-Alanine + Two linked disacharide pentapeptide and tetrapeptide murein units (uncrosslinked, middle of chain)  (periplasm)
   Genes: WP_088073704.1 or WP_088075030.1 or WP_088075602.1 or WP_088078174.1

9. Murein D,D-carboxypeptidase (murein5p4p) (periplasm) (MDDCP4pp), EC 3.4.16.4
   H2O + Two linked disacharide pentapeptide and tetrapeptide murein units (uncrosslinked, middle of chain) => D-Alanine + Two linked disacharide tetrapeptide murein units (uncrosslinked, middle of chain)  (periplasm)
   Genes: WP_088073704.1 or WP_088075030.1 or WP_088075602.1 or WP_088078174.1

10. Murein polymerizing transglycosylase 2 (three linked units) (MPTG2)
   Undecaprenyl-diphospho-N-acetylmuramoyl-(N-acetylglucosamine)-L-ala-D-glu-meso-2,6-diaminopimeloyl-D-ala-D-ala [cytosol] + Two linked disacharide pentapeptide murein units (uncrosslinked, middle of chain) [periplasm] => H+ [cytosol] + Undecaprenyl diphosphate [cytosol] + Three linked disacharide pentapeptide murein units (uncrosslinked, middle of chain) [periplasm]

11. Murein crosslinking transpeptidase 1A:(A2pm->D-ala) (periplasm) (MCTP2App)
   Three linked disacharide pentapeptide murein units (uncrosslinked, middle of chain) => 2 D-Alanine + Three disacharide linked murein units (pentapeptide crosslinked tetrapeptide (A2pm->D-ala) tetrapeptide corsslinked tetrapeptide (A2pm->D-ala)) (middle of chain)  (periplasm)
   Genes: WP_088074839.1 or WP_088076565.1

12. Murein D,D-carboxypeptidase (murein5px4px4p) (periplasm) (MDDCP2pp), EC 3.4.16.4
   H2O + Three disacharide linked murein units (pentapeptide crosslinked tetrapeptide (A2pm->D-ala) tetrapeptide corsslinked tetrapeptide (A2pm->D-ala)) (middle of chain) => D-Alanine + Three disacharide linked murein units (tetrapeptide crosslinked tetrapeptide (A2pm->D-ala) & tetrapeptide corsslinked tetrapeptide (A2pm->D-ala)) (middle of chain)  (periplasm)
   Genes: WP_088073704.1 or WP_088075030.1 or WP_088075602.1 or WP_088078174.1

Genes: WP_088073367.1, WP_088073376.1, WP_088074839.1, WP_088076565.1, WP_088073704.1, WP_088075030.1, WP_088075602.1, WP_088078174.1, WP_088075804.1, WP_088077107.1